Bacterial cellulose biosynthesis in Pseudomonas frederiksbergensis

Class: Glycan metabolism. Proteins placed by automatic annotation (unreviewed entries).

Member: cellulose synthase (UDP-forming) (EC 2.4.1.12). Genes: bcsA (BLL42_25485, A0A1J0ESY4)
  [(1->4)-beta-D-glucosyl](n) + UDP-alpha-D-glucose = [(1->4)-beta-D-glucosyl](n+1) + UDP + H(+) [RHEA:19929]
Other members. Genes: BLL42_25490 (A0A1J0ERV8), BLL42_25500 (A0A1J0ESK6)
